# Cell cycle organisation > DNA replication > initiation > GINS DNA replication fork maintenance complex > component PSF1

Organism: Glycine max
Source: MapMan bin assignment (PLAZA 5.0)

Genes assigned to this bin (2):
- LOC100790648 (DNA replication complex GINS protein PSF1)
- LOC100780798 (DNA replication complex GINS protein PSF1)

Identifier: 13.2.2.5.1
Parent bin: Cell cycle organisation > DNA replication > initiation > GINS DNA replication fork maintenance complex
